Organism: Jannaschia aquimarina. Proteins placed by automatic annotation (unreviewed entries).

Sub-pathway: (S)-malate from isocitrate
Step 2 of 2: malate synthase (EC 2.3.3.9). Genes: glcB (jaqu_10980, A0A0D1EJH5)
  glyoxylate + acetyl-CoA + H2O = (S)-malate + CoA + H(+) [RHEA:18181]

Pathway: glyoxylate cycle (carbohydrate metabolism) in Jannaschia aquimarina.
